Cofactor and Prosthetic Group Biosynthesis in Actinomadura oligospora ATCC 43269
Subsystem of EMBL GEMs Actinomadura oligospora ATCC 43269, a genome-scale metabolic model of Actinomadura oligospora ATCC 43269. It holds 126 reactions and 130 genes.
The model file names no subsystems; reactions are grouped by the subsystem or pathway that their identifiers have in BiGG, VMH, KEGG or MetaCyc, so a group may be only a fragment of its pathway.

- Chorismate + L-Glutamine => 4-amino-4-deoxychorismate + L-Glutamate in the cytosol. 4-amino-4-deoxychorismate synthase (EC 2.6.1.85), no gene assigned.
- 4-amino-4-deoxychorismate => 4-Aminobenzoate + H+ + Pyruvate in the cytosol. 4-aminobenzoate synthase (EC 4.1.3.38), encoded by WP_026415017.1.
- 4-Aminobenzoate + 6-hydroxymethyl-dihydropterin pyrophosphate => Dihydropteroate + Diphosphate in the cytosol. Dihydropteroate synthase (EC 2.5.1.15), encoded by WP_084338254.1.
- ATP + Dihydropteroate + L-Glutamate => ADP + 7,8-Dihydrofolate + H+ + Phosphate in the cytosol. Dihydrofolate synthase (EC 6.3.2.17), encoded by WP_026416235.1 or WP_051468706.1.
- 7,8-Dihydrofolate + H+ + NADPH <=> NADP+ + 5,6,7,8-Tetrahydrofolate in the cytosol. Dihydrofolate reductase (EC 1.5.1.3), encoded by WP_026416457.1.
- Glyceraldehyde 3-phosphate + H+ + Pyruvate => CO2 + 1-deoxy-D-xylulose 5-phosphate in the cytosol. 1-deoxy-D-xylulose 5-phosphate synthase (EC 2.2.1.7), encoded by WP_051467895.1.
- 1-deoxy-D-xylulose 5-phosphate + H+ + NADPH => 2-C-methyl-D-erythritol 4-phosphate + NADP+ in the cytosol. 1-deoxy-D-xylulose reductoisomerase (EC 1.1.1.267), encoded by WP_084337008.1.
- 2-C-methyl-D-erythritol 4-phosphate + CTP + H+ => 4-(cytidine 5'-diphospho)-2-C-methyl-D-erythritol + Diphosphate in the cytosol. 2-C-methyl-D-erythritol 4-phosphate cytidylyltransferase (EC 2.7.7.60), encoded by WP_026415647.1.
- 4-(cytidine 5'-diphospho)-2-C-methyl-D-erythritol + ATP => 2-phospho-4-(cytidine 5'-diphospho)-2-C-methyl-D-erythritol + ADP + H+ in the cytosol. 4-(cytidine 5'-diphospho)-2-C-methyl-D-erythritol kinase (EC 2.7.1.148), encoded by WP_051468092.1.
- 2-phospho-4-(cytidine 5'-diphospho)-2-C-methyl-D-erythritol => 2-C-methyl-D-erythritol 2,4-cyclodiphosphate + CMP in the cytosol. 2-C-methyl-D-erythritol 2,4-cyclodiphosphate synthase (EC 4.6.1.12), encoded by WP_026414840.1.
- 2-C-methyl-D-erythritol 2,4-cyclodiphosphate + NADH => 1-hydroxy-2-methyl-2-(E)-butenyl 4-diphosphate + H2O + NAD+ in the cytosol. 2C-methyl-D-erythritol 2,4 cyclodiphosphate dehydratase, encoded by WP_034483986.1.
- H+ + 1-hydroxy-2-methyl-2-(E)-butenyl 4-diphosphate + NADH => Dimethylallyl diphosphate + H2O + NAD+ in the cytosol. 1-hydroxy-2-methyl-2-(E)-butenyl 4-diphosphate reductase (dmpp) (EC 1.17.1.2), encoded by WP_026411417.1 or WP_026414012.1.
- Dimethylallyl diphosphate + Isopentenyl diphosphate => Geranyl diphosphate + Diphosphate in the cytosol. Dimethylallyltranstransferase (EC 2.5.1.1), encoded by WP_026411648.1 or WP_064744199.1.
- Geranyl diphosphate + Isopentenyl diphosphate => Farnesyl diphosphate + Diphosphate in the cytosol. Geranyltranstransferase (EC 2.5.1.10), encoded by WP_026411648.1 or WP_084338084.1.
- Farnesyl diphosphate + 5 Isopentenyl diphosphate => All-trans-Octaprenyl diphosphate + 5 Diphosphate in the cytosol. Octaprenyl pyrophosphate synthase (EC 2.5.1.90), encoded by WP_026411648.1 or WP_026414236.1.
- 1,4-Dihydroxy-2-naphthoate + All-trans-Octaprenyl diphosphate => 2-Demethylmenaquinone 8 + CO2 + H+ + Diphosphate in the cytosol. 1,4-dihydroxy-2-naphthoate octaprenyltransferase, encoded by WP_026411998.1.
- 2-Demethylmenaquinone 8 + S-Adenosyl-L-methionine => S-Adenosyl-L-homocysteine + H+ + Menaquinone 8 in the cytosol. S-adenosylmethione:2-demethylmenaquinone methyltransferase, encoded by WP_026413968.1 or WP_026416688.1.
- Farnesyl diphosphate + 8 Isopentenyl diphosphate => 8 Diphosphate + Undecaprenyl diphosphate in the cytosol. Undecaprenyl diphosphate synthase (EC 2.5.1, 2.5.1.31, 2.5.1.), encoded by WP_026415600.1.
- Isopentenyl diphosphate <=> Dimethylallyl diphosphate in the cytosol. Isopentenyl-diphosphate D-isomerase (EC 5.3.3.2), encoded by WP_026413682.1.
- H+ + 1-hydroxy-2-methyl-2-(E)-butenyl 4-diphosphate + NADH => H2O + Isopentenyl diphosphate + NAD+ in the cytosol. 1-hydroxy-2-methyl-2-(E)-butenyl 4-diphosphate reductase (ipdp) (EC 1.17.1.2), encoded by WP_026411417.1 or WP_026414012.1.
- 1-deoxy-D-xylulose 5-phosphate + NAD+ + O-Phospho-4-hydroxy-L-threonine => CO2 + H+ + 2 H2O + NADH + Pyridoxine 5'-phosphate + Phosphate in the cytosol. Pyridoxine 5'-phosphate synthase, no gene assigned.
- O2 + Pyridoxine 5'-phosphate => Hydrogen peroxide + Pyridoxal 5'-phosphate in the cytosol. Pyridoxine 5'-phosphate oxidase (EC 1.4.3.5), encoded by WP_026415111.1.
- D-Alanine + Pyridoxal 5'-phosphate => Pyridoxamine 5'-phosphate + Pyruvate in the cytosol. D-alanine transaminase, encoded by WP_026410849.1.
- H2O + Pyridoxamine 5'-phosphate => Phosphate + Pyridoxamine in the cytosol. Hypothetical enyme (EC 3.1.3.74), encoded by WP_051466702.1.
- H2O + O2 + Pyridoxamine 5'-phosphate => Hydrogen peroxide + Ammonium + Pyridoxal 5'-phosphate in the cytosol. Pyridoxamine 5'-phosphate oxidase (EC 1.4.3.5), encoded by WP_026415111.1.
- L-Alanine + Pyridoxal 5'-phosphate => Pyridoxamine 5'-phosphate + Pyruvate in the cytosol. Alanine transaminase, encoded by WP_026410849.1.
- H2O + Pyridoxal 5'-phosphate => Phosphate + Pyridoxal in the cytosol. Pyridoxal 5-phosphate phosphatase (EC 3.1.3.74), encoded by WP_026412475.1 or WP_051466702.1.
- ATP + Pyridoxal => ADP + H+ + Pyridoxal 5'-phosphate in the cytosol. Pyridoxal kinase (EC 2.7.1.35), no gene assigned.
- H2O + Pyridoxine 5'-phosphate => Phosphate + Pyridoxine in the cytosol. Pyridoxine 5-phosphate phosphatase (EC 3.1.3.74), encoded by WP_026412475.1 or WP_051466702.1.
- ATP + L-Cysteine + 1-deoxy-D-xylulose 5-phosphate + L-Tyrosine => 4-Methyl-5-(2-phosphoethyl)-thiazole + L-Alanine + AMP + CO2 + H+ + H2O + Diphosphate + 4-Hydroxy-benzyl alcohol in the cytosol. Thiazole phosphate synthesis, encoded by WP_026411654.1 or WP_026411656.1.
- 2-Methyl-4-amino-5-hydroxymethylpyrimidine diphosphate + 4-Methyl-5-(2-phosphoethyl)-thiazole + H+ => Diphosphate + Thiamin monophosphate in the cytosol. Thiamine-phosphate diphosphorylase (EC 2.5.1.3), encoded by WP_026414655.1 or WP_084337074.1.
- ATP + Thiamin monophosphate => ADP + Thiamine diphosphate in the cytosol. Thiamine-phosphate kinase (EC 2.7.4.16), encoded by WP_026411665.1 or WP_026414657.1.
- 2-Oxoglutarate + H+ + Thiamine diphosphate => CO2 + Succinate semialdehyde-thiamin diphosphate anion in the cytosol. 2-oxoglutarate decarboxylase (EC 4.1.1.71), encoded by WP_026416550.1.
- Isochorismate + Succinate semialdehyde-thiamin diphosphate anion => 2-Succinyl-6-hydroxy-2,4-cyclohexadiene-1-carboxylate + Pyruvate + Thiamine diphosphate in the cytosol. 2-succinyl-6-hydroxy-2,4-cyclohexadiene 1-carboxylate synthase, encoded by WP_026416550.1.
- 2-Succinyl-6-hydroxy-2,4-cyclohexadiene-1-carboxylate => H2O + O-Succinylbenzoate in the cytosol. O-succinylbenzoate-CoA synthase (EC 4.2.1.113), encoded by WP_026416702.1 or WP_084338875.1.
- ATP + CoA + O-Succinylbenzoate => AMP + Diphosphate + O-Succinylbenzoyl-CoA in the cytosol. O-succinylbenzoate-CoA ligase (EC 6.2.1.26), encoded by WP_026416552.1 or WP_084338913.1.
- O-Succinylbenzoyl-CoA => CoA + 1,4-Dihydroxy-2-naphthoate in the cytosol. Naphthoate synthase (EC 4.1.3.36), encoded by WP_026416551.1.
- H2O + Thiamine diphosphate => H+ + Phosphate + Thiamin monophosphate in the cytosol. Thiamin pyrophosphatase (EC 3.6.1.15), encoded by WP_026411098.1.
- ATP + L-Cysteine + L-Glutamate => ADP + Gamma-L-Glutamyl-L-cysteine + H+ + Phosphate in the cytosol. Gamma-glutamylcysteine synthetase (EC 6.3.2.2), encoded by WP_026415216.1.
- ATP + Gamma-L-Glutamyl-L-cysteine + Glycine => ADP + Reduced glutathione + H+ + Phosphate in the cytosol. Glutathione synthetase (EC 6.3.2.3), no gene assigned.
- Formaldehyde + Reduced glutathione <=> Hydroxymethylglutathione in the cytosol. Formaldehyde glutathione ligase (spontaneous) (EC 4.4.1.22), spontaneous (no gene).
- Hydroxymethylglutathione + NAD+ <=> S-Formylglutathione + H+ + NADH in the cytosol. Formaldehyde dehydrogenase (EC 1.1.1, 1.1.1.284), encoded by WP_026412071.1 or WP_026413755.1.
- S-Formylglutathione + H2O => Formate + Reduced glutathione + H+ in the cytosol. S-Formylglutathione hydralase (EC 3.1.2.12), encoded by WP_051467641.1.
- ATP + L-Glutamate + TRNA (Glu) => AMP + L-Glutamyl-tRNA(Glu) + Diphosphate in the cytosol. Glutamyl-tRNA synthetase (EC 6.1.1.24), encoded by WP_084338799.1.
- L-Glutamyl-tRNA(Glu) + H+ + NADPH => L-Glutamate 1-semialdehyde + NADP+ + TRNA (Glu) in the cytosol. Glutamyl-tRNA reductase (EC 1.2.1.70), encoded by WP_026414202.1.
- L-Glutamate 1-semialdehyde <=> 5-Amino-4-oxopentanoate in the cytosol. Glutamate-1-semialdehyde aminotransferase (EC 5.4.3.8), encoded by WP_026414206.1.
- 2 5-Amino-4-oxopentanoate => H+ + 2 H2O + Porphobilinogen in the cytosol. Porphobilinogen synthase (EC 4.2.1.24), encoded by WP_026414205.1.
- H2O + 4 Porphobilinogen => Hydroxymethylbilane + 4 Ammonium in the cytosol. Hydroxymethylbilane synthase (EC 4.3.1.8), encoded by WP_026411097.1 or WP_026414203.1.
- Hydroxymethylbilane => H2O + Uroporphyrinogen III in the cytosol. Uroporphyrinogen-III synthase (EC 4.2.1.75), encoded by WP_051468030.1 or WP_051468952.1.
- 2 S-Adenosyl-L-methionine + Uroporphyrinogen III => 2 S-Adenosyl-L-homocysteine + Dihydrosirohydrochlorin + H+ in the cytosol. Uroporphyrinogen methyltransferase (EC 2.1.1.107), encoded by WP_051468565.1.
- Dihydrosirohydrochlorin + NAD+ => H+ + NADH + Sirohydrochlorin in the cytosol. Sirohydrochlorin dehydrogenase (NAD) (EC 1.3.1.76), encoded by WP_051468565.1.
- Fe2+ + Sirohydrochlorin => 3 H+ + Siroheme in the cytosol. Sirohydrochlorin ferrochelatase (EC 4.99.1.4), encoded by WP_051468565.1.
- Dihydrosirohydrochlorin + NAD+ => H+ + NADH + Sirohydrochlorin 2 in the cytosol. SHCHD3, encoded by WP_051468565.1.
- 4 H+ + Uroporphyrinogen III => 4 CO2 + Coproporphyrinogen III in the cytosol. Uroporphyrinogen decarboxylase (uroporphyrinogen III) (EC 4.1.1.37), encoded by WP_084337811.1.
- Coproporphyrinogen III + 2 H+ + O2 => 2 CO2 + 2 H2O + Protoporphyrinogen IX in the cytosol. Coproporphyrinogen oxidase (O2 required) (EC 1.3.3.3), encoded by WP_026411924.1 or WP_026416860.1.
- 1.5 O2 + Protoporphyrinogen IX => 3 H2O + Protoporphyrin in the cytosol. Protoporphyrinogen oxidase (aerobic) (EC 1.3.3.4), encoded by WP_026413670.1 or WP_026415858.1.
- Fe2+ + Protoporphyrin => 2 H+ + Protoheme in the cytosol. Ferrochelatase (EC 4.99.1.1), encoded by WP_026416802.1.
- L-Glutamate + 2-Oxo-3-hydroxy-4-phosphobutanoate <=> 2-Oxoglutarate + O-Phospho-4-hydroxy-L-threonine in the cytosol. O-Phospho-4-hydroxy-L-threonine:2-oxoglutarate aminotransferase (EC 2.6.1.52), encoded by WP_026415108.1.
- H2O + O-Phospho-4-hydroxy-L-threonine => 4-Hydroxy-L-threonine + Phosphate in the cytosol. 4-Hydroxy-L-threonine synthase (EC 4.2.3.1), encoded by WP_026415850.1.
- 2-Demethylmenaquinol 8 + S-Adenosyl-L-methionine => S-Adenosyl-L-homocysteine + H+ + Menaquinol 8 in the cytosol. S-adenosylmethione:2-demthylmenaquinole methyltransferase (menaquinone 8) (EC 2.1.1.163), encoded by WP_026415566.1 or WP_026416482.1 or WP_026416688.1.
- 5-amino-1-(5-phospho-D-ribosyl)imidazole + H2O + NAD+ => 4-Amino-2-methyl-5-phosphomethylpyrimidine + 2 Formate + 3 H+ + NADH in the cytosol. 4-amino-2-methyl-5-phosphomethylpyrimidine synthetase, encoded by WP_026416589.1.
- 4-Amino-2-methyl-5-phosphomethylpyrimidine + ATP => 2-Methyl-4-amino-5-hydroxymethylpyrimidine diphosphate + ADP in the cytosol. Phosphomethylpyrimidine kinase (EC 2.7.4.7), encoded by WP_026414655.1.
- 2-Methyl-4-amino-5-hydroxymethylpyrimidine diphosphate + H2O => 4-Amino-2-methyl-5-phosphomethylpyrimidine + H+ + Phosphate in the cytosol. 2-Methyl-4-amino-5-hydroxymethylpyrimidine diphosphatase, encoded by WP_026411098.1.
- 5-Amino-6-(5'-phosphoribosylamino)uracil + H+ + NADPH => 5-Amino-6-(5'-phosphoribitylamino)uracil + NADP+ in the cytosol. 5-amino-6-(5-phosphoribosylamino)uracil reductase (EC 1.1.1.193), encoded by WP_084338252.1.
- 5-Amino-6-(5'-phosphoribitylamino)uracil + H2O => 4-(1-D-Ribitylamino)-5-aminouracil + Phosphate in the cytosol. Pyrimidine phosphatase (EC 3.1.3.-), no gene assigned.
- 4-(1-D-Ribitylamino)-5-aminouracil + 3,4-dihydroxy-2-butanone 4-phosphate => 6,7-Dimethyl-8-(1-D-ribityl)lumazine + 2 H2O + Phosphate in the cytosol. Riboflavin synthase (EC 2.5.1.78), encoded by WP_026411614.1 and WP_026411617.1.
- 2 6,7-Dimethyl-8-(1-D-ribityl)lumazine => 4-(1-D-Ribitylamino)-5-aminouracil + Riboflavin in the cytosol. Riboflavin synthase (EC 2.5.1.9), encoded by WP_026411614.1 and WP_026411617.1.
- ATP + Riboflavin => ADP + FMN + H+ in the cytosol. Riboflavin kinase (EC 2.7.1.26), encoded by WP_026412009.1 or WP_084337589.1.
- ATP + FMN + H+ => FAD + Diphosphate in the cytosol. FMN adenylyltransferase (EC 2.7.7.2), encoded by WP_026412009.1.
- FMN + H+ + NADH => Reduced FMN + NAD+ in the cytosol. FMN reductase (EC 1.5.1.42), encoded by WP_026414549.1 or WP_026415549.1 or WP_026417026.1.
- FMN + H+ + NADPH => Reduced FMN + NADP+ in the cytosol. FMN reductase (EC 1.5.1.39), encoded by WP_026414549.1 or WP_026415549.1.
- L-Aspartate + H+ => Beta-Alanine + CO2 in the cytosol. Aspartate 1-decarboxylase (EC 4.1.1.15), encoded by WP_026414161.1 or WP_051467801.1.
- Beta-Alanine + ATP + (R)-Pantoate => AMP + H+ + (R)-Pantothenate + Diphosphate in the cytosol. Pantothenate synthase (EC 6.3.2.1), encoded by WP_026414160.1.
- ATP + (R)-Pantothenate => D-4'-Phosphopantothenate + ADP + H+ in the cytosol. Pantothenate kinase (EC 2.7.1.33), encoded by WP_026414164.1 or WP_026415288.1.
- D-4'-Phosphopantothenate + CTP + L-Cysteine => N-((R)-4-Phosphopantothenoyl)-L-cysteine + CMP + H+ + Diphosphate in the cytosol. Phosphopantothenate-cysteine ligase (EC 6.3.2.5), encoded by WP_026410797.1 or WP_026411628.1.
- N-((R)-4-Phosphopantothenoyl)-L-cysteine + H+ => CO2 + Pantetheine 4'-phosphate in the cytosol. Phosphopantothenoylcysteine decarboxylase (EC 4.1.1.36), encoded by WP_026410797.1 or WP_026411628.1 or WP_084339086.1.
- ATP + H+ + Pantetheine 4'-phosphate => Dephospho-CoA + Diphosphate in the cytosol. Pantetheine-phosphate adenylyltransferase (EC 2.7.7.3), encoded by WP_026414647.1.
- ATP + Dephospho-CoA => ADP + CoA + H+ in the cytosol. Dephospho-CoA kinase (EC 2.7.1.24), encoded by WP_026411414.1.
- L-Aspartate + Fumarate => H+ + Iminoaspartate + Succinate in the cytosol. L-aspartate oxidase (EC 1.5.99), encoded by WP_026414162.1.
- Dihydroxyacetone phosphate + Iminoaspartate => 2 H2O + Phosphate + Quinolinate in the cytosol. Quinolinate synthase (EC 2.5.1.72), encoded by WP_084336896.1.
- 2 H+ + 5-Phospho-alpha-D-ribose 1-diphosphate + Quinolinate => CO2 + Nicotinate D-ribonucleotide + Diphosphate in the cytosol. Nicotinate-nucleotide diphosphorylase (carboxylating) (EC 2.4.2.19), encoded by WP_026414163.1.
- L-Cysteine + Dethiobiotin => L-Alanine + Biotin + 2 H+ in the cytosol. Biotin synthase (ala-L producing), encoded by WP_026413792.1.
- Dethiobiotin + 2 Sulfur <=> Biotin + Hydrogen sulfide in the cytosol. Biotin synthase (EC 2.8.1.6), encoded by WP_026413792.1 or WP_064743844.1.
- ATP + Cobinamide + H+ <=> Adenosyl cobinamide + Inorganic triphosphate in the cytosol. Cobinamide adenyltransferase (EC 2.5.1.17), encoded by WP_026416140.1.
- ATP + Cob(I)alamin + H+ <=> Adenosylcobalamin + Inorganic triphosphate in the cytosol. Cob(I)alamin adenosyltransferase (EC 2.5.1.17), encoded by WP_026416140.1.
- ATP + Cobinamide + H2O => Adenosyl cobinamide + Phosphate + Diphosphate in the cytosol. Cobinamide adenyltransferase, no gene assigned.
- ATP + Cob(I)alamin + H2O => Adenosylcobalamin + Phosphate + Diphosphate in the cytosol. Cob(I)alamin adenosyltransferase (EC 2.5.1.17), no gene assigned.
- GTP + H2O => Cyclic pyranopterin monophosphate + Diphosphate in the cytosol. Cyclic pyranopterin monophosphate synthase (EC 4.1.99.18), encoded by (WP_026414340.1 and WP_026415498.1) or (WP_026414340.1 and WP_084337550.1).
- Cyclic pyranopterin monophosphate + Cu2+ + 2 MoaD Protein with thiocarboxylate => 5 H+ + 2 MoaD Protein with carboxylate + Molybdopterin in the cytosol. Molybdopterin synthase, no gene assigned.
- ATP + H+ + MoaD Protein with carboxylate => MoaD Protein with bound AMP + Diphosphate in the cytosol. Molybdopterin synthase sulfurylase, no gene assigned.
- IscS with bound sulfur + MoaD Protein with bound AMP + NADH => AMP + IscS sulfur acceptor protein + MoaD Protein with thiocarboxylate + NAD+ in the cytosol. MoaD sulfuration (nadh, assumed), no gene assigned.
- L-Cysteine + IscS sulfur acceptor protein => L-Alanine + IscS with bound sulfur in the cytosol. ISC Cysteine desulfuration, encoded by WP_026414739.1 or WP_034483355.1.
- ATP + H+ + Molybdopterin => Adenylated molybdopterin + Diphosphate in the cytosol. Molybdopterin adenylyltransferase (EC 2.7.7.75), encoded by WP_034486584.1.
- Molybdenum cofactor + Adenylated molybdopterin => AMP + Bis-molybdenum cofactor + Cu2+ in the cytosol. Bis-molybdenum cofactor synthase, encoded by WP_026414339.1.
- Bis-molybdenum cofactor + GTP + H+ => Bis-molybdopterin mono-guanine dinucleotide + Diphosphate in the cytosol. Bis-molybdopterin guanine dinucleotide synthase (single GDP), encoded by WP_034485010.1.
- Bis-molybdopterin mono-guanine dinucleotide + GTP + H+ => Bis-molybdopterin guanine dinucleotide + Diphosphate in the cytosol. Bis-molybdopterin guanine dinucleotide synthase, encoded by WP_034485010.1.
- 2 H+ + Molybdate + Adenylated molybdopterin => AMP + Cu2+ + H2O + Molybdenum cofactor in the cytosol. Molybdenum cofactor synthase, encoded by WP_026414339.1.
- D-Ribulose 5-phosphate => 3,4-dihydroxy-2-butanone 4-phosphate + Formate + H+ in the cytosol. 3,4-Dihydroxy-2-butanone-4-phosphate synthase (EC 4.1.99.12), no gene assigned.
- ATP + 1-deoxy-D-xylulose => ADP + 1-deoxy-D-xylulose 5-phosphate + H+ in the cytosol. 1-Deoxy-D-xylulose kinase (EC 2.7.1), encoded by WP_026413248.1 or WP_026413403.1.
- D-Erythrose 4-phosphate + H2O + NAD+ <=> 4-Phospho-D-erythronate + 2 H+ + NADH in the cytosol. Erythrose 4-phosphate dehydrogenase (EC 1.2.1.72), no gene assigned.
- 4-Phospho-D-erythronate + NAD+ <=> H+ + NADH + 2-Oxo-3-hydroxy-4-phosphobutanoate in the cytosol. Erythronate 4-phosphate (4per) dehydrogenase (EC 1.1.1.290), encoded by WP_026414336.1.
- ATP + GDP => AMP + H+ + Guanosine 3',5'-bis(diphosphate) in the cytosol. GDP diphosphokinase (EC 2.7.6.5), encoded by WP_084338582.1.
- H2O + Guanosine 3',5'-bis(diphosphate) => GDP + Diphosphate in the cytosol. Guanosine-3',5'-bis(diphosphate) 3'-diphosphatase (EC 3.1.7.2), encoded by WP_026414398.1 or WP_084338582.1.
- Reduced glutathione + H2O => Cys-Gly + L-Glutamate in the periplasm. Glutathione hydralase (periplasmic) (EC 3.4.19, 3.4.19.13), encoded by WP_084336916.1.
- GTP + H2O => 2-Amino-4-hydroxy-6-(erythro-1,2,3-trihydroxypropyl)dihydropteridine triphosphate + Formate + H+ in the cytosol. GTP cyclohydrolase I (EC 3.5.4.16), encoded by WP_026414145.1.
- 2-Amino-4-hydroxy-6-(erythro-1,2,3-trihydroxypropyl)dihydropteridine triphosphate + H2O => Dihydroneopterin monophosphate + H+ + Diphosphate in the cytosol. Dihydroneopterin triphosphate pyrophosphatase (EC 3.6.1.67), encoded by WP_026411282.1 or WP_026413999.1 or WP_084337453.1 or WP_084337697.1 or WP_084337890.1.
- Dihydroneopterin monophosphate + H2O => Dihydroneopterin + Phosphate in the cytosol. Dihydroneopterin monophosphate dephosphorylase (EC 3.6.1.-), encoded by WP_026411098.1 or WP_026412643.1 or WP_051467263.1 or WP_084337453.1.
- Dihydroneopterin <=> 6-hydroxymethyl dihydropterin + Glycolaldehyde in the cytosol. Dihydroneopterin aldolase reversible (EC 4.1.2.25), encoded by WP_026414147.1.
- 6-hydroxymethyl dihydropterin + ATP => 6-hydroxymethyl-dihydropterin pyrophosphate + AMP + H+ in the cytosol. 6-hydroxymethyl-dihydropterin pyrophosphokinase (EC 2.7.6.3), encoded by WP_026414148.1.
- ATP + GTP => AMP + Guanosine 3'-diphosphate 5'-triphosphate + H+ in the cytosol. GTP diphosphokinase (EC 2.7.6.5), encoded by WP_051469023.1 or WP_084338582.1.
- Guanosine 3'-diphosphate 5'-triphosphate + H2O => GTP + Diphosphate in the cytosol. Guanosine 3'-diphosphate 5'-triphosphate 3'-diphosphatase (EC 3.1.7.2), encoded by WP_026414398.1 or WP_084338582.1.
- 4-Amino-5-hydroxymethyl-2-methylpyrimidine + ATP => 4-Amino-2-methyl-5-phosphomethylpyrimidine + ADP + H+ in the cytosol. Hydroxymethylpyrimidine kinase (ATP) (EC 2.7.1.49), encoded by WP_026414655.1.
- Chorismate <=> Isochorismate in the cytosol. Isochorismate synthase (EC 5.4.4.2), encoded by WP_026416547.1.
- H2O + Isochorismate => 2,3-Dihydro-2,3-dihydroxybenzoate + Pyruvate in the cytosol. Isochorismatase (EC 3.3.2.1), encoded by WP_026413199.1 or WP_026414403.1.
- 2,3-Dihydro-2,3-dihydroxybenzoate + NAD+ <=> 2,3-Dihydroxybenzoate + H+ + NADH in the cytosol. 2,3-dihydro-2,3-dihydroxybenzoate dehydrogenase (EC 1.3.1.28), encoded by WP_026410948.1 or WP_051468150.1 or WP_051468519.1.
- 2,3-Dihydroxybenzoate + ATP + H+ => (2,3-Dihydroxybenzoyl)adenylate + Diphosphate in the cytosol. 2,3-dihydroxybenzoate adenylate synthase (EC 2.7.7.58), encoded by WP_026413642.1.
- 3 (2,3-Dihydroxybenzoyl)adenylate + 3 L-seryl-AMP => 6 AMP + Enterochelin + 9 H+ in the cytosol. Enterochelin synthase, encoded by WP_026411780.1.
- 3-Methyl-2-oxobutanoate + H2O + 5,10-Methylenetetrahydrofolate => 2-Dehydropantoate + 5,6,7,8-Tetrahydrofolate in the cytosol. 3-methyl-2-oxobutanoate hydroxymethyltransferase (EC 2.1.2.11), encoded by WP_051466997.1.
- 2-Dehydropantoate + H+ + NADPH => NADP+ + (R)-Pantoate in the cytosol. 2-dehydropantoate 2-reductase (EC 1.1.1.169), encoded by WP_026414722.1 or WP_084337566.1.
- H2O + NAD+ => AMP + 2 H+ + NMN in the cytosol. NAD diphosphatase (EC 3.6.1.9), encoded by WP_026413854.1 or WP_084338179.1.
- ATP + H+ + NMN => NAD+ + Diphosphate in the cytosol. Nicotinamide-nucleotide adenylyltransferase (EC 2.7.7.18), encoded by WP_084337890.1.
- H2O + NAD+ => ADPribose + H+ + Nicotinamide in the cytosol. NAD nucleosidase (EC 3.5.1.-), no gene assigned.
- H2O + Nicotinamide => Nicotinate + Ammonium in the cytosol. Nicotinamidase (EC 3.5.1.19), encoded by WP_026413199.1 or WP_026414403.1 or WP_026415901.1.
- ATP + Deamino-NAD+ + Ammonium => AMP + H+ + NAD+ + Diphosphate in the cytosol. NAD synthase (nh3) (EC 6.3.1.5), encoded by WP_026411750.1 or WP_026414265.1.
- ATP + N Ribosylnicotinamide C11H15N2O5 => ADP + H+ + NMN in the cytosol. Ribosylnicotinamide kinase (EC 2.7.1.22), encoded by WP_084338980.1.
- ATP + H+ + L-Serine <=> Diphosphate + L-seryl-AMP in the cytosol. (L-seryl)adenylate synthase, encoded by WP_051466502.1.

Genes: WP_026411098.1, WP_026415850.1, WP_026415017.1, WP_026410849.1, WP_026415566.1, WP_026416482.1, WP_026416688.1, WP_026413968.1, WP_026416589.1, WP_084338252.1, WP_026414161.1, WP_051467801.1, WP_026414162.1, WP_026414339.1, WP_034485010.1, WP_026413792.1, WP_064743844.1, WP_026416140.1, WP_051468092.1, WP_026414340.1, WP_026415498.1, WP_084337550.1, WP_026411924.1, WP_026416860.1, WP_026410948.1, WP_051468150.1, WP_051468519.1, WP_026413642.1, WP_026416457.1, WP_026416235.1, WP_051468706.1, WP_026411998.1, WP_026414147.1, WP_084338254.1, WP_026411648.1, WP_064744199.1, WP_026411417.1, WP_026414012.1, WP_026412643.1, WP_051467263.1, WP_084337453.1, WP_026411282.1, WP_026413999.1, WP_084337697.1, WP_084337890.1, WP_026411414.1, WP_026414722.1, WP_084337566.1, WP_084337008.1, WP_051467895.1, WP_026413248.1, WP_026413403.1, WP_026411780.1, WP_026412071.1, WP_026413755.1, WP_026416802.1, WP_026412009.1, WP_026414549.1, WP_026415549.1, WP_026417026.1, WP_026414206.1, WP_084338582.1, WP_026414398.1, WP_026415216.1, WP_026414202.1, WP_084338799.1, WP_084338084.1, WP_084336916.1, WP_026414145.1, WP_051469023.1, WP_026411097.1, WP_026414203.1, WP_026414655.1, WP_026414148.1, WP_051466702.1, WP_026416547.1, WP_026413199.1, WP_026414403.1, WP_026414739.1, WP_034483355.1, WP_026413682.1, WP_034483986.1, WP_026414840.1, WP_026415647.1, WP_051466997.1, WP_034486584.1, WP_026413854.1, WP_084338179.1, WP_026411750.1, WP_026414265.1, WP_026415901.1, WP_026414163.1, WP_026416551.1, WP_026414236.1, WP_026415108.1, WP_026416550.1, WP_026414160.1, WP_026415111.1, WP_026412475.1, WP_026414336.1, WP_026414164.1, WP_026415288.1, WP_026414205.1, WP_026410797.1, WP_026411628.1, WP_084339086.1, WP_026413670.1, WP_026415858.1, WP_026414647.1, WP_084336896.1, WP_084337589.1, WP_026411614.1, WP_026411617.1, WP_084338980.1, WP_051466502.1, WP_051467641.1, WP_051468565.1, WP_026416552.1, WP_084338913.1, WP_026416702.1, WP_084338875.1, WP_026411654.1, WP_026411656.1, WP_026411665.1, WP_026414657.1, WP_084337074.1, WP_026415600.1, WP_051468030.1, WP_051468952.1, WP_084337811.1